Organism: Escherichia coli. Proteins placed by automatic annotation (unreviewed entries).

Sub-pathway: CMP-3-deoxy-D-manno-octulosonate from 3-deoxy-D-manno-octulosonate and CTP
Step 1 of 1: 3-deoxy-manno-octulosonate cytidylyltransferase (EC 2.7.7.38). Genes: kpsU (D3C88_20710, Q4FBB7), kpsU (A0A2K9RBZ7)
  3-deoxy-alpha-D-manno-oct-2-ulosonate + CTP = CMP-3-deoxy-beta-D-manno-octulosonate + diphosphate [RHEA:23448]

Pathway: CMP-3-deoxy-D-manno-octulosonate biosynthesis (nucleotide-sugar biosynthesis) in Escherichia coli.
